D-tagatose 6-phosphate degradation in Ruminiclostridium hungatei

Class: Carbohydrate metabolism. Proteins placed by automatic annotation (unreviewed entries).

Sub-pathway: D-glyceraldehyde 3-phosphate and glycerone phosphate from D-tagatose 6-phosphate
Step 1 of 2: tagatose-6-phosphate kinase (EC 2.7.1.144). Genes: lacC (CLHUN_07930, A0A1V4SNP8)
  D-tagatofuranose 6-phosphate + ATP = D-tagatofuranose 1,6-bisphosphate + ADP + H(+) [RHEA:12420]
